EMBL GEMs Lysinimicrobium soli NBRC 109394: genome-scale metabolic model of Lysinimicrobium soli NBRC 109394
Built automatically with CarveMe from the RefSeq genome (Machado et al. 2018, PMID 30192979).

The model has 1260 reactions, 946 metabolites and 645 genes. Metabolites by compartment: cytosol 693, periplasm 144, extracellular space 109.
The model file names no subsystems; reactions are grouped by the subsystem or pathway that their identifiers have in BiGG, VMH, KEGG or MetaCyc, so a group may be only a fragment of its pathway.

Subsystems (reactions, genes):
- Cell Envelope Biosynthesis: 111, 38
- Exchange and demand reactions: 111, 0
- Cofactor and Prosthetic Group Biosynthesis: 100, 89
- Transport, Inner Membrane: 93, 56
- Nucleotide Salvage Pathway: 88, 48
- Alternate Carbon Metabolism: 87, 69
- Glycerophospholipid metabolism: 68, 9
- Transport: 49, 64
- Transport, Outer Membrane Porin: 37, 1
- Inorganic Ion Transport and Metabolism: 30, 14
- Transport, extracellular: 29, 13
- Arginine and proline metabolism: 27, 26
- Purine and Pyrimidine Biosynthesis: 23, 22
- Glycolysis / Gluconeogenesis: 21, 24
- Valine, leucine, and isoleucine metabolism: 18, 13
- Membrane Lipid Metabolism: 18, 7
- Tyrosine, Tryptophan, and Phenylalanine Metabolism: 17, 18
- Oxidative Phosphorylation: 17, 23
- Reactions with no subsystem: 16, 9
- Histidine metabolism: 16, 15
- Methionine Metabolism: 15, 11
- Folate Metabolism: 15, 9
- Threonine and Lysine Metabolism: 13, 16
- Cysteine Metabolism: 11, 15
- Murein Biosynthesis: 11, 4
- Citric Acid Cycle: 10, 15
- Murein Recycling: 10, 3
- Pentose phosphate pathway: 10, 10
- Transport, Outer Membrane: 9, 2
- Pyruvate metabolism: 9, 10
- Glycine and Serine Metabolism: 9, 8
- 4 hydroxyphenylacetate catabolism: 7, 1
- Aromatic Compounds Degradation, B Ketoadipate pathway: 6, 8
- Lysine metabolism: 6, 5
- Carbohydrates and related molecules: 6, 4
- Glutamate metabolism: 5, 5
- Nucleotide Metabolism: 4, 4
- Amino Acid Metabolism: 4, 6
- Alanine and Aspartate Metabolism: 4, 6
- Pyrimidine metabolism: 4, 3
- Polyprenyl Metabolism: 4, 1
- Fatty Acid Metabolism: 4, 1
- Central Metabolism: 4, 4
- Xylan Metabolism: 4, 2
- Fatty Acid Degradation: 3, 2
- Nitrogen metabolism: 3, 4
- Methylglyoxal Metabolism: 3, 7
- Starch and sucrose metabolism: 3, 5
- Fatty acid activation: 3, 2
- Energy Metabolism: 3, 4
- Glyoxylate Metabolism: 3, 3
- Glycine, serine, alanine, and threonine metabolism: 3, 2
- Anaplerotic Reactions: 3, 3
- PHAs Metabolism: 2, 1
- Lipids: 2, 1
- Propanoate metabolism: 2, 2
- Nucleotides: 2, 3
- Redox Metabolism: 2, 5
- Glycine, serine and threonine metabolism: 2, 2
- Alternate Carbon and Nitrogen source, Amines and Polyamines Metabolism: 2, 1
- Aromatic Compound degradation: 2, 0
- Aromatic Compounds Degradation, Toluene Pathway: 2, 1
- Riboflavin metabolism: 2, 3
- Galactose metabolism: 2, 1
- Glucan Metabolism: 2, 2
- Glyoxylate and dicarboxylate metabolism: 2, 1
- Vitamins and Cofactor Biosynthesis: 2, 2
- Sugar Metabolism: 2, 2
- Biomass and maintenance functions: 2, 3
- Cofactor Metabolism: 2, 2
- Sulfur metabolism: 2, 0
- Benzoate degradation: 1, 1
- Aminosugars metabolism: 1, 1
- IMP Biosynthesis: 1, 3
- Glycerolipid metabolism: 1, 1
- ATP-driven transport: 1, 0
- Cellulose Metabolism: 1, 1
- Other Amino Acid Metabolism: 1, 0
- Other function: 1, 0
- Transport, ABC system: 1, 0
- Folate biosynthesis: 1, 0
- UTP/CTP de novo Synthesis: 1, 1
- Valine, leucine and isoleucine degradation: 1, 0
- Glycolysis: 1, 0
- One carbon pool by folate: 1, 1
- Glutathione metabolism: 1, 1
- Butanoate metabolism: 1, 1
- Tyrosine metabolism: 1, 2
- Amino acids and related molecules: 1, 1
- Channel-type facilitator: 1, 1
- Laminarine Metabolism: 1, 2
- Inositol phosphate metabolism: 1, 1
- 1 2 Propanediol Catabolism: 1, 1
- Inositol Metabolism: 1, 1
- NAD Metabolism: 1, 1
- Purine metabolism: 1, 1
- Other: 1, 0
- TCA cycle: 1, 2
- Respiration: 1, 1
- CoA Biosynthesis: 1, 1
- Fructose and mannose metabolism: 1, 0
- Oxidoreduction of electron transfer metabolites: 1, 1
- FUM transport: 1, 1
- SUC transport: 1, 0
- Lipopolysaccharide biosynthesis: 1, 1
- Cofactor and Prosthetic Group Metabolism: 1, 2
- Tryptophan metabolism: 1, 3
- Nucleotides and nucleic acids: 1, 0

Biomass reaction Biomass reaction: 0.000215957 10-Formyltetrahydrofolate + 0.497466 L-Alanine + 0.000215957 S-Adenosyl-L-methionine + 0.286451 L-Arginine + 0.233442 L-Asparagine + 0.233442 L-Aspartate + 52.4155 ATP + 0.00504062 Calcium + 0.00504062 Chloride + 0.000557809 Coenzyme A + 9.68419e-05 Co2+ + 0.129292 CTP + 0.000686609 Cu2+ + 0.0886878 L-Cysteine + 0.0253397 DATP + 0.0261638 DCTP + 0.0261638 DGTP + 0.0253397 DTTP + 0.000215957 Flavin adenine dinucleotide oxidized + 0.00650293 Fe2+ + 0.00756142 Fe3+ + 0.254849 L-Glutamine + 0.254849 L-Glutamate + 0.59329 Glycine + 0.208303 GTP + 47.0666 H2O + 0.0917461 L-Histidine + 0.281354 L-Isoleucine + 0.189029 Potassium + 0.436303 L-Leucine + 0.332324 L-Lysine + 0.148832 L-Methionine + 0.00840103 Magnesium + 0.000215957 5,10-Methylenetetrahydrofolate + 0.000669178 Mn2+ + 9.68419e-05 Menaquinol 8 + 0.00177318 Nicotinamide adenine dinucleotide + 0.000432883 Nicotinamide adenine dinucleotide phosphate + 0.179414 L-Phenylalanine + 0.214074 L-Proline + 0.000215957 Pyridoxal 5'-phosphate + 0.000215957 Riboflavin + 0.208977 L-Serine + 0.004201 Sulfate + 0.000215957 5,6,7,8-Tetrahydrofolate + 0.000215957 Thiamine diphosphate + 0.245675 L-Threonine + 0.0550478 L-Tryptophan + 0.133541 L-Tyrosine + 0.0968419 Undecaprenyl-diphospho-N-acetylmuramoyl-(N-acetylglucosamine)-L-ala-D-glu-meso-2,6-diaminopimeloyl-D-ala-D-ala + 0.139553 UTP + 0.409798 L-Valine + 0.000330231 Zinc => 52.2462 ADP + 52.2462 H+ + 52.242 Phosphate + 0.749462 Diphosphate